rosmarinic acid biosynthesis II

Organism: Linum usitatissimum
Source: FlaxCyc enzyme list, placed on PMN pathways by enzyme name (computationally predicted pathway/genome database)

Reactions in order:
1. 5,6,7,8-tetrahydrobiopterin + L-tyrosine + dioxygen => L-dopa + 4a-hydroxy-L-erythro-5,6,7,8-tetrahydrobiopterin (EC 1.14.16.2; TYROSINE-3-MONOOXYGENASE-RXN)
   no enzyme is linked to this step in the database
2. L-dopa + 2-oxoglutarate <=> 3-(3,4-dihydroxyphenyl)pyruvate + L-glutamate (EC 2.6.1.49; 2.6.1.49-RXN)
   no enzyme is linked to this step in the database
3. 3-(3,4-dihydroxyphenyl)pyruvate + NAD(P)H + H+ => (R)-3-(3,4-dihydroxyphenyl)lactate + NAD(P)+ (EC 1.1.1.237; RXN-7632)
   enzyme: hydroxyphenyllactate dehydrogenase, encoded by LUS10025795.G, LUS10025796.G, LUS10035866.G, LUS10035867.G, LUS10037552.G, LUS10011442.G
4. (R)-3-(3,4-dihydroxyphenyl)lactate + (E)-caffeoyl-CoA => rosmarinate + coenzyme A (EC 2.3.1.140; RXN-7633)
   no enzyme is linked to this step in the database

Genes (6): LUS10025795.G, LUS10025796.G, LUS10035866.G, LUS10035867.G, LUS10037552.G, LUS10011442.G

Identifier: PWY-5049
Pathway class: Rosmarinate Biosynthesis
Part of: superpathway of rosmarinic acid biosynthesis
Evidence in the reference record: computational

Summary (from the reference record of this pathway):
General background: Rosmarinic acid (RA) is an ester of caffeic acid and 3,4-dihydrophenyllactic acid and is widely spread in species of the Lamiaceae and Boraginaceae [PMID 12482446] but also occurs in lower plants such as ferns and hornworts [PMID 12721853]. RA biosynthesis has been first investigated in Mentha arvense and Mentha piperita [PMID 5484678] confirming the involvement of two parallel pathways for the making of rosmarinic acid. The metabolic origin for the formation of the two crucial compounds coumaroyl-CoA and 4-hydroxyphenyllactate was identified as L-phenylalanine and L-tyrosine, respectively. Further research led to the clarification of the biosynthetic route in Coleus blumei (syn. Solenostemon scutellarioides) [PMID 12482446]. About the pathway: The most experimental support for the RA biosynthesis has been obtained from species of the Lamiaceae family (Coleus blumei, Anchusa officinalis) elucidating the detailed enzymatic steps resulting in the formation of RA (rosmarinic acid biosynthesis I). However, several enzymes of this pathway possess the ability to convert different substrates with comparable efficiency indicating that the production of rosmarinic acid may also be accomplished via a pathway variant (this pathway). Two crucial steps in the RA biosynthetic route comprise the reduction of 4-hydroxyphenylpyruvate to 4-hydroxyphenyllactate (hydroxyphenylpyruvate reductase - [PMID 15284489]) and the subsequent connection of this RA intermediate with coumaroyl-CoA in a transesterification reaction catalyzed by rosmarinic acid synthase. In addition to their usual monohydroxylated substrates both enzymes convert readily the corresponding dihydroxylated substrates to 3,4-dihydroxyphenyllactic acid (DHPL) [PMID 15284489]and rosmarinic acid, respectively. The enzyme catalyzing the entry step into this potential pathway is tyrosine hydroxylase (EC 1.14.16.2) and has been purified from Portulaca grandiflora. The formation of L-3,4-dihydroxyphenylalanine (DOPA) can also be accomplished by the action of polyphenol oxidases (EC 1.10.3.1) (e.g. [PMID 7948897]). The following reaction (transamination to 3,4-dihydroxypyruvate) has been found to be occurring in animals and bacteria but remains to be validated for plants. It is not known precisely at what stage in the rosmarinic acid biosynthesis the two hydroxygroups in the 3- and 3'-position of the phenolic rings are introduced. At present the depicted pathway can not be ruled out but it is more likely that the major biogenesis of RA proceeds via the pathway described in rosmarinic acid biosynthesis I.
